Fatty acid synthesis in Streptomyces silaceus ACCC40021
Subsystem of EMBL GEMs Streptomyces silaceus ACCC40021, a genome-scale metabolic model of Streptomyces silaceus ACCC40021. It holds 3 reactions and 2 genes.
The model file names no subsystems; reactions are grouped by the subsystem or pathway that their identifiers have in BiGG, VMH, KEGG or MetaCyc, so a group may be only a fragment of its pathway.

reaction | equation | compartment | EC | gene rule | PMID
KAS13: B-ketoacyl synthetase (octadecanoate) | Acetyl-CoA + 23 H+ + 8 Malonyl-CoA + 16 NADPH -> 8 CO2 + 9 CoA + 7 H2O + 16 NADP+ + Octadecanoate (n-C18:0) | cytosol | 2.3.1.41 | WP_076684755.1 and WP_076686538.1 | -
KAS17: B-ketoacyl synthetase (n-C18:1) | Acetyl-CoA + 22 H+ + 8 Malonyl-CoA + 15 NADPH -> 8 CO2 + 9 CoA + 7 H2O + 15 NADP+ + Octadecenoate (n-C18:1) | cytosol | - | WP_076684755.1 and WP_076686538.1 | -
KAS7: B-ketoacyl synthetase (n-C16:1) | Acetyl-CoA + 19 H+ + 7 Malonyl-CoA + 13 NADPH -> 7 CO2 + 8 CoA + 6 H2O + Hexadecenoate (n-C16:1) + 13 NADP+ | cytosol | - | WP_076684755.1 and WP_076686538.1 | -